UDP-N-acetyl-alpha-D-glucosamine biosynthesis in Rubellimicrobium roseum

Class: Nucleotide-sugar biosynthesis. Proteins placed by automatic annotation (unreviewed entries).

Sub-pathway: UDP-N-acetyl-alpha-D-glucosamine from N-acetyl-alpha-D-glucosamine 1-phosphate
Step 1 of 1: UDP-N-acetylglucosamine diphosphorylase (EC 2.7.7.23); glucosamine-1-phosphate N-acetyltransferase (EC 2.3.1.157). Genes: glmU (FHG71_14025, A0A5C4NC59)
  N-acetyl-alpha-D-glucosamine 1-phosphate + UTP + H(+) = UDP-N-acetyl-alpha-D-glucosamine + diphosphate [RHEA:13509]
  alpha-D-glucosamine 1-phosphate + acetyl-CoA = N-acetyl-alpha-D-glucosamine 1-phosphate + CoA + H(+) [RHEA:13725]
